Organism: Drosophila erecta. Proteins placed by automatic annotation (unreviewed entries).

Sub-pathway: L-arginine from L-ornithine and carbamoyl phosphate
Step 2 of 3: argininosuccinate synthase (EC 6.3.4.5). Genes: Dere\GG10357 (Dere_GG10357, B3P2N5)
  L-citrulline + L-aspartate + ATP = 2-(N(omega)-L-arginino)succinate + AMP + diphosphate + H(+) [RHEA:10932]

Pathway: L-arginine biosynthesis (amino-acid biosynthesis) in Drosophila erecta.
